Organism: Georgenia thermotolerans. Proteins placed by automatic annotation (unreviewed entries).

Sub-pathway: 3,4-dihydroxybenzoate from 3-dehydroquinate
Step 2 of 2: 3-dehydroshikimate dehydratase (EC 4.2.1.118). Genes: GB883_11605 (A0A7J5UNM0)
  3-dehydroshikimate = 3,4-dihydroxybenzoate + H2O [RHEA:24848]

Pathway: 3,4-dihydroxybenzoate biosynthesis (aromatic compound metabolism) in Georgenia thermotolerans.
